Gut microbiome atlas model msp_0511: genome-scale metabolic model of unclassified Muribaculaceae (metagenomic species pangenome msp_0511)
An automatically built model of a metagenomic species pangenome from the Human Gut Microbiome Atlas. It has no gene rules.

The model has 1468 reactions, 1418 metabolites and 0 genes. Metabolites by compartment: cytosol 1282, boundary 135, extracellularC 1.
The model file names no subsystems; reactions are grouped by the subsystem or pathway that their identifiers have in BiGG, VMH, KEGG or MetaCyc, so a group may be only a fragment of its pathway.

Subsystems (reactions, genes):
- Reactions with no subsystem: 475, 0
- Transport: 146, 0
- Exchange and demand reactions: 127, 0
- Purine metabolism: 66, 0
- Pyrimidine metabolism: 48, 0
- Fatty acid biosynthesis: 39, 0
- Arginine and proline metabolism: 27, 0
- Glycine, serine and threonine metabolism: 23, 0
- Starch and sucrose metabolism: 18, 0
- Aminoacyl-tRNA biosynthesis: 18, 0
- Cysteine and methionine metabolism: 17, 0
- Terpenoid backbone biosynthesis: 16, 0
- Glycolysis / Gluconeogenesis: 15, 0
- Amino sugar and nucleotide sugar metabolism: 15, 0
- Porphyrin and chlorophyll metabolism: 15, 0
- Lipopolysaccharide biosynthesis: 15, 0
- Phenylalanine, tyrosine and tryptophan biosynthesis: 14, 0
- One carbon pool by folate: 14, 0
- Nicotinate and nicotinamide metabolism: 13, 0
- Pyruvate metabolism: 12, 0
- Folate biosynthesis: 12, 0
- Ubiquinone and other terpenoid-quinone biosynthesis: 12, 0
- Pantothenate and CoA biosynthesis: 11, 0
- Alanine, aspartate and glutamate metabolism: 11, 0
- Lysine biosynthesis: 11, 0
- Pentose phosphate pathway: 11, 0
- Drug metabolism - other enzymes: 11, 0
- Glycerolipid metabolism: 10, 0
- Fructose and mannose metabolism: 10, 0
- Valine, leucine and isoleucine degradation: 9, 0
- Glycerophospholipid metabolism: 8, 0
- Propanoate metabolism: 8, 0
- Fatty Acid Degradation: 8, 0
- Peptidoglycan biosynthesis: 8, 0
- Vitamin B6 metabolism: 7, 0
- Citrate cycle (TCA cycle): 7, 0
- Galactose metabolism: 7, 0
- Streptomycin biosynthesis: 7, 0
- Thiamine metabolism: 7, 0
- Histidine metabolism: 7, 0
- Butanoate metabolism: 7, 0
- Riboflavin metabolism: 6, 0
- beta-Alanine metabolism: 6, 0
- Glutathione metabolism: 5, 0
- Glyoxylate and dicarboxylate metabolism: 5, 0
- Methane metabolism: 5, 0
- Cyanoamino acid metabolism: 5, 0
- D-Glutamine and D-glutamate metabolism: 4, 0
- Pentose and glucuronate interconversions: 4, 0
- Sphingolipid metabolism: 4, 0
- Primary bile acid biosynthesis: 4, 0
- Sulfur metabolism: 3, 0
- Nitrogen metabolism: 3, 0
- Phenylalanine metabolism: 3, 0
- Biotin metabolism: 3, 0
- Inositol phosphate metabolism: 3, 0
- Tryptophan metabolism: 3, 0
- Aminobenzoate degradation: 3, 0
- Benzoate degradation: 3, 0
- Ether lipid metabolism: 3, 0
- Lipoic acid metabolism: 3, 0
- Taurine and hypotaurine metabolism: 2, 0
- D-Alanine metabolism: 2, 0
- Carbon fixation in photosynthetic organisms: 2, 0
- Tyrosine metabolism: 2, 0
- Ascorbate and aldarate metabolism: 2, 0
- Penicillin and cephalosporin biosynthesis: 2, 0
- Lysine degradation: 2, 0
- Phenylpropanoid biosynthesis: 2, 0
- Polyketide sugar unit biosynthesis: 2, 0
- Valine, leucine and isoleucine biosynthesis: 2, 0
- superpathway of fatty acid biosynthesis II (plant): 2, 0
- Selenocompound metabolism: 2, 0
- Retinol metabolism: 2, 0
- (aminomethyl)phosphonate degradation: 1, 0
- pyruvate fermentation to acetate and lactate I: 1, 0
- superoxide radicals degradation: 1, 0
- glucose and glucose-1-phosphate degradation: 1, 0
- superpathway of chorismate metabolism: 1, 0
- S-methyl-5-thio-alpha-D-ribose 1-phosphate degradation II: 1, 0
- sorbitol biosynthesis II: 1, 0
- beta-alanine biosynthesis II: 1, 0
- Synthesis and degradation of ketone bodies: 1, 0
- superpathway of (Kdo)2-lipid A biosynthesis: 1, 0
- succinoglycan biosynthesis: 1, 0
- sedoheptulose bisphosphate bypass: 1, 0
- L-lysine biosynthesis I: 1, 0
- superpathway of seleno-compound metabolism: 1, 0
- D-Arginine and D-ornithine metabolism: 1, 0
- lactose degradation II: 1, 0
- Butirosin and neomycin biosynthesis: 1, 0
- Biosynthesis of ansamycins: 1, 0
- Metabolism of xenobiotics by cytochrome P450: 1, 0
- colanic acid building blocks biosynthesis: 1, 0
- kojibiose degradation: 1, 0
- long-chain fatty acid activation: 1, 0
- N-Glycan biosynthesis: 1, 0
- S-adenosyl-L-methionine cycle I: 1, 0
- Glycosphingolipid biosynthesis - ganglio series: 1, 0
- hypusine biosynthesis: 1, 0
- Steroid biosynthesis: 1, 0
- UREA CYCLE: 1, 0
- vancomycin resistance I: 1, 0
- Biosynthesis of unsaturated fatty acids: 1, 0
- Styrene degradation: 1, 0
- enterobacterial common antigen biosynthesis: 1, 0
- superpathway of cytosolic glycolysis (plants), pyruvate dehydrogenase and TCA cycle: 1, 0
- superpathway of methylglyoxal degradation: 1, 0
- spermine and spermidine degradation I: 1, 0
- superpathway of phospholipid biosynthesis I (bacteria): 1, 0
- Flavone and flavonol biosynthesis: 1, 0
- 1,5-anhydrofructose degradation: 1, 0
- sulfide oxidation III (persulfide dioxygenase): 1, 0
- ketogluconate metabolism: 1, 0
- ATP biosynthesis: 1, 0
- L-leucine degradation I: 1, 0

Biomass reaction Biomass_Bacteria: 54.613 H2O + 59.98 ATP + 0.001787 NAD + 4.5e-05 NADH + 0.000335 NADPH + 0.000112 NADP + 0.000168 CoA + 0.01128 NH3 + 0.000223 FAD + 0.000223 Pyridoxal phosphate + 0.000223 S-Adenosyl-L-methionine + 0.000279 Acetyl-CoA + 0.2557 L-Glutamate + 0.000223 Heme + 0.003008 Mn2+ + 0.5953 Glycine + 0.003008 Zn2+ + 0.4991 L-Alanine + 0.2091 GTP + 0.3334 L-Lysine + 0.2342 L-Aspartate + 0.000223 GSH + 0.00376 Sulfate + 0.2874 L-Arginine + 0.1298 CTP + 0.2557 L-Glutamine + 0.2097 L-Serine + 0.000223 TPP + 0.003008 Cu2+ + 0.1493 L-Methionine + 0.1401 UTP + 0.004512 Ca2+ + 0.05523 L-Tryptophan + 0.18 L-Phenylalanine + 0.134 L-Tyrosine + 3.1e-05 Malonyl-CoA + 9.8e-05 Succinyl-CoA + 0.08899 L-Cysteine + 0.000223 Tetrahydrofolate + 0.004512 Cl- + 0.4378 L-Leucine + 0.02481 dATP + 0.03327 Putrescine + 0.0921 L-Histidine + 0.000223 5-10-Methylenetetrahydrofolate + 0.2148 L-Proline + 0.2342 L-Asparagine + 0.003008 Co2+ + 0.4119 L-Valine + 0.2465 L-Threonine + 0.000223 10-Formyltetrahydrofolate + 0.000223 Chorismate + 0.000223 Riboflavin + 0.02561 dGTP + 0.007519 Mg + 0.006744 Spermidine + 0.2823 L-Isoleucine + 0.000223 5-Methyltetrahydrofolate + 0.02561 dCTP + 0.02481 TTP + 0.000223 Siroheme + 5.5e-05 Bactoprenyl diphosphate + 0.006767 Fe2+ + 0.006767 fe3 + 0.001345 two linked disacharide tripeptide murein units (uncrosslinked, middle of chain) + 0.000605 two disacharide linked murein units, tripeptide crosslinked tetrapeptide (A2pm->D-ala) (middle of chain) + 0.005381 two linked disacharide tetrapeptide murein units (uncrosslinked, middle of chain) + 0.005448 two disacharide linked murein units, tetrapeptide corsslinked tetrapeptide (A2pm->D-ala) (middle of chain) + 0.000673 three disacharide linked murein units (tetrapeptide crosslinked tetrapeptide (A2pm->D-ala) & tetrapeptide corsslinked tetrapeptide (A2pm->D-ala)) (middle of chain) => 59.81 ADP + 58.8062 Phosphate + 0.7498 PPi + 59.81 H+ + Biomass